UDP-alpha-D-glucuronate biosynthesis in Streptomyces mobaraensis

Class: Nucleotide-sugar biosynthesis. Proteins placed by automatic annotation (unreviewed entries).

Sub-pathway: UDP-alpha-D-glucuronate from UDP-alpha-D-glucose
Step 1 of 1: UDP-glucose 6-dehydrogenase (EC 1.1.1.22). Genes: FRZ00_27990 (A0A5N5W268), FRZ00_15460 (A0A5N5W7E9)
  UDP-alpha-D-glucose + 2 NAD(+) + H2O = UDP-alpha-D-glucuronate + 2 NADH + 3 H(+) [RHEA:23596]
